Multi-process regulation > Rop-GTPase regulatory system > RopGEF guanine nucleotide exchange factor activities > exchange factor (DHR2)
Cenchrus purpureus, MapMan bin assignment (PLAZA 5.0)

Identifier: 27.4.3.2
Parent bin: Multi-process regulation > Rop-GTPase regulatory system > RopGEF guanine nucleotide exchange factor activities

Genes assigned to this bin (2):
- GWHGAORA055816
- GWHGAORA027385
